Organism: Cucumis sativus
Source: MapMan bin assignment (MapMan store resource 536)

Genes assigned to this bin (2):
- csav3_3g030040
- csav3_7g026330

MapMan bin: RNA biosynthesis > transcriptional regulation > AP2/ERF  transcription factor superfamily > transcription factor (APD1)
Identifier: 15.5.7.4
Parent bin: RNA biosynthesis > transcriptional regulation > AP2/ERF  transcription factor superfamily
